A KEGG organism pathway
Organism: Halorussus vallis (Prokaryotes > Archaea > Methanobacteriota > Halorussus)
Derived from the reference map by orthology, which does not show that the pathway is active here.

[Reactions]
- 2-Furoate => 2-Furoyl-CoA. ATP + 2-Furoate + CoA <=> AMP + Diphosphate + 2-Furoyl-CoA (R02986, EC 6.2.1.31). Catalysed by 2-furoate---CoA ligase: NGM07_21760, NGM07_22115, NGM07_22135.
- 2-Furoyl-CoA => S-(5-Hydroxy-2-furoyl)-CoA. 2-Furoyl-CoA + Acceptor + H2O <=> S-(5-Hydroxy-2-furoyl)-CoA + Reduced acceptor (R02987, EC 1.3.99.8). Catalysed by 2-furoyl-CoA dehydrogenase large subunit: NGM07_22130.

The pathway described above: Furfural degradation - Halorussus vallis
KEGG pathway haxy00365
Class: Metabolism > Xenobiotics biodegradation and metabolism
